Fatty acid activation in Cryobacterium roopkundense RuG17
Subsystem of EMBL GEMs Cryobacterium roopkundense RuG17, a genome-scale metabolic model of Cryobacterium roopkundense RuG17. It holds 3 reactions and 5 genes.
The model file names no subsystems; reactions are grouped by the subsystem or pathway that their identifiers have in BiGG, VMH, KEGG or MetaCyc, so a group may be only a fragment of its pathway.

- ATP + CoA + Hexadecanoate (n-C16:0) => AMP + Palmitoyl-CoA (n-C16:0CoA) + Diphosphate in the cytosol. Fatty acid  CoA ligase  hexadecanoate (EC 6.2.1.3), encoded by WP_035834459.1 or WP_035834904.1 or WP_035836244.1 or WP_035836563.1 or WP_035839780.1.
- ATP + CoA + Hexadecenoate (n-C16:1) => AMP + Hexadecenoyl-CoA (n-C16:1CoA) + Diphosphate in the cytosol. Fatty acid  CoA ligase  hexadecenoate, encoded by WP_035834904.1 or WP_035836244.1 or WP_035836563.1 or WP_035839780.1.
- ATP + CoA + Octadecenoate (n-C18:1) => AMP + Octadecenoyl-CoA (n-C18:1CoA) + Diphosphate in the cytosol. Fatty acid  CoA ligase  octadecenoate, encoded by WP_035834904.1 or WP_035836244.1 or WP_035836563.1 or WP_035839780.1.